A KEGG organism pathway
Organism: Nocardia sputorum (Prokaryotes > Bacteria > Actinomycetota > Nocardia)
Genes are placed on KEGG's reference pathway by orthology. The organism may not use every step.

## Genes
IFM12276_r00030: 16S ribosomal RNA [K01977]
IFM12276_r00060: 16S ribosomal RNA [K01977]
IFM12276_r00090: 16S ribosomal RNA [K01977]
IFM12276_r00020: 23S ribosomal RNA [K01980]
IFM12276_r00050: 23S ribosomal RNA [K01980]
IFM12276_r00080: 23S ribosomal RNA [K01980]
IFM12276_r00010: 5S ribosomal RNA [K01985]
IFM12276_r00040: 5S ribosomal RNA [K01985]
IFM12276_r00070: 5S ribosomal RNA [K01985]
rpsA (IFM12276_43080): 30S ribosomal protein S1 [K02945]
rpsB (IFM12276_15350): 30S ribosomal protein S2 [K02967]
rpsC (IFM12276_55750): 30S ribosomal protein S3 [K02982]
rpsD (IFM12276_54700): 30S ribosomal protein S4 [K02986]
rpsE (IFM12276_55120): 30S ribosomal protein S5 [K02988]
rpsF (IFM12276_62580): 30S ribosomal protein S6 [K02990]
rpsG (IFM12276_56300): 30S ribosomal protein S7 [K02992]
rpsH (IFM12276_55150): 30S ribosomal protein S8 [K02994]
rpsI (IFM12276_54400): 30S ribosomal protein S9 [K02996]
rpsJ (IFM12276_55820): 30S ribosomal protein S10 [K02946]
rpsK (IFM12276_54710): 30S ribosomal protein S11 [K02948]
rpsL (IFM12276_56310): 30S ribosomal protein S12 [K02950]
rpsM (IFM12276_54720): 30S ribosomal protein S13 [K02952]
rpsN (IFM12276_05540): 30S ribosomal protein S14 [K02954]
rpsZ (IFM12276_55310): 30S ribosomal protein S14 type Z [K02954]
rpsO (IFM12276_16490): 30S ribosomal protein S15 [K02956]
rpsP (IFM12276_15020): 30S ribosomal protein S16 [K02959]
IFM12276_55720: hypothetical protein [K02961]
rpsR_1 (IFM12276_05530): 30S ribosomal protein S18 [K02963]
rpsR_2 (IFM12276_62600): 30S ribosomal protein S18 [K02963]
rpsS (IFM12276_55770): 30S ribosomal protein S19 [K02965]
rpsT (IFM12276_48140): 30S ribosomal protein S20 [K02968]
rplA (IFM12276_56770): 50S ribosomal protein L1 [K02863]
rplB (IFM12276_55780): 50S ribosomal protein L2 [K02886]
rplC (IFM12276_55810): 50S ribosomal protein L3 [K02906]
rplD (IFM12276_55800): 50S ribosomal protein L4 [K02926]
rplE (IFM12276_55320): 50S ribosomal protein L5 [K02931]
rplF (IFM12276_55140): 50S ribosomal protein L6 [K02933]
rplI (IFM12276_62610): 50S ribosomal protein L9 [K02939]
rplJ (IFM12276_56740): 50S ribosomal protein L10 [K02864]
rplK (IFM12276_56780): 50S ribosomal protein L11 [K02867]
rplL (IFM12276_56730): 50S ribosomal protein L7/L12 [K02935]
rplM (IFM12276_54410): 50S ribosomal protein L13 [K02871]
rplN (IFM12276_55340): 50S ribosomal protein L14 [K02874]
rplO (IFM12276_55100): 50S ribosomal protein L15 [K02876]
rplP (IFM12276_55740): 50S ribosomal protein L16 [K02878]
IFM12276_54680: hypothetical protein [K02879]
rplR (IFM12276_55130): 50S ribosomal protein L18 [K02881]
rplS (IFM12276_15120): 50S ribosomal protein L19 [K02884]
rplT (IFM12276_42810): 50S ribosomal protein L20 [K02887]
rplU (IFM12276_48620): 50S ribosomal protein L21 [K02888]
rplV (IFM12276_55760): 50S ribosomal protein L22 [K02890]
rplW (IFM12276_55790): 50S ribosomal protein L23 [K02892]
rplX (IFM12276_55330): 50S ribosomal protein L24 [K02895]
rplY (IFM12276_06250): 50S ribosomal protein L25 [K02897]
rpmA (IFM12276_48610): 50S ribosomal protein L27 [K02899]
rpmB_1 (IFM12276_05560): 50S ribosomal protein L28 [K02902]
rpmB_2 (IFM12276_14490): 50S ribosomal protein L28 [K02902]
rpmC (IFM12276_55730): 50S ribosomal protein L29 [K02904]
rpmD (IFM12276_55110): 50S ribosomal protein L30 [K02907]
rpmE2 (IFM12276_05580): 50S ribosomal protein L31 type [K02909]
rpmE (IFM12276_51880): 50S ribosomal protein L31 [K02909]
rpmF_1 (IFM12276_05590): 50S ribosomal protein L32 [K02911]
rpmF_2 (IFM12276_14640): 50S ribosomal protein L32 [K02911]
rpmG (IFM12276_05550): 50S ribosomal protein L33 [K02913]
rpmG2 (IFM12276_56820): 50S ribosomal protein L33 2 [K02913]
rpmH (IFM12276_63690): 50S ribosomal protein L34 [K02914]
rpmI (IFM12276_42820): 50S ribosomal protein L35 [K02916]

Name of this pathway: Ribosome - Nocardia sputorum
KEGG pathway nspu03010
Class: Genetic Information Processing > Translation
